Organism: Paenibacillus albus. Proteins placed by automatic annotation (unreviewed entries).

Sub-pathway: alpha-ribazole from 5,6-dimethylbenzimidazole
Step 1 of 2: nicotinate-nucleotide--dimethylbenzimidazole phosphoribosyltransferase (EC 2.4.2.21). Genes: cobT (EJC50_15630, A0A3Q8X642)
  5,6-dimethylbenzimidazole + nicotinate beta-D-ribonucleotide = alpha-ribazole 5'-phosphate + nicotinate + H(+) [RHEA:11196]

Pathway: alpha-ribazole biosynthesis (nucleoside biosynthesis) in Paenibacillus albus.
